Organism: Carica papaya
Source: MapMan bin assignment (PLAZA 5.0)

Genes assigned to this bin (2):
- Cpa.g.sc9.259
- Cpa.g.sc327.7

MapMan bin: Protein biosynthesis > ribosome biogenesis > large ribosomal subunit (LSU) > LSU proteome > component RPL22
Identifier: 17.1.2.1.22
Parent bin: Protein biosynthesis > ribosome biogenesis > large ribosomal subunit (LSU) > LSU proteome
